Thiamine diphosphate biosynthesis in Siphonobacter curvatus

Class: Cofactor biosynthesis. Proteins placed by automatic annotation (unreviewed entries).

Sub-pathway: thiamine phosphate from 4-amino-2-methyl-5-diphosphomethylpyrimidine and 4-methyl-5-(2-phosphoethyl)-thiazole
Step 1 of 1: thiamine phosphate synthase (EC 2.5.1.3). Genes: thiE (C5O19_06785, A0A2S7INP9)
  2-[(2R,5Z)-2-carboxy-4-methylthiazol-5(2H)-ylidene]ethyl phosphate + 4-amino-2-methyl-5-(diphosphooxymethyl)pyrimidine + 2 H(+) = thiamine phosphate + CO2 + diphosphate [RHEA:47844]
  4-methyl-5-(2-phosphooxyethyl)-thiazole + 4-amino-2-methyl-5-(diphosphooxymethyl)pyrimidine + H(+) = thiamine phosphate + diphosphate [RHEA:22328]
  2-(2-carboxy-4-methylthiazol-5-yl)ethyl phosphate + 4-amino-2-methyl-5-(diphosphooxymethyl)pyrimidine + 2 H(+) = thiamine phosphate + CO2 + diphosphate [RHEA:47848]

Sub-pathway: thiamine diphosphate from thiamine phosphate
Step 1 of 1: thiamine-phosphate kinase (EC 2.7.4.16). Genes: thiL (C5O19_17640, A0A2S7IJ17)
  thiamine phosphate + ATP = thiamine diphosphate + ADP [RHEA:15913]

Not placed at a step:
Member: phosphomethylpyrimidine synthase (EC 4.1.99.17). Genes: thiC (C5O19_06795, A0A2S7INQ1)
  5-amino-1-(5-phospho-beta-D-ribosyl)imidazole + S-adenosyl-L-methionine = 4-amino-2-methyl-5-(phosphooxymethyl)pyrimidine + CO + 5'-deoxyadenosine + formate + L-methionine + 3 H(+) [RHEA:24840]
Member: thiazole synthase (EC 2.8.1.10). Genes: thiG (C5O19_06780, A0A2S7INP5)
  [ThiS sulfur-carrier protein]-C-terminal-Gly-aminoethanethioate + 2-iminoacetate + 1-deoxy-D-xylulose 5-phosphate = [ThiS sulfur-carrier protein]-C-terminal Gly-Gly + 2-[(2R,5Z)-2-carboxy-4-methylthiazol-5(2H)-ylidene]ethyl phosphate + 2 H2O + H(+) [RHEA:26297]
